GABA and glutamate signalling in epileptogenesis
Bos taurus pathway, WikiPathways WP5600
This pathway was inferred from Homo sapiens pathway WP5600.gpml (WP5600_r142409) with a 96.0% conversion rate.

This pathway depicts the epileptogenic mechanisms involving GABA and glutamate signaling. It focuses on transporters and channel proteins that modulate action potential dynamics and their interacting partners, highlighting functional alterations that contribute to epilepsy pathogenesis.

How the pathway is wired (the order is not curated; it follows the arrows of the diagram):
1. (ORAI1, STIM1) -- Store-operated Ca²⁺ entry (PMID 36543780)
2. (ORAI1, STIM1) binds SLC1A2 (PMID 36543780)
3. SLC1A2 leads to Neuroprotective [astrocyte] (PMID 34246771)
4. SLC7A11 -- cystine (PMID 17035536)
5. cystine leads to Oxidative stress (PMID 17035536)
6. GABA -- GABA [astrocyte] (catalysed by SLC6A1)
7. GABA [astrocyte] is converted to Succinic semialdehyde [astrocyte] (catalysed by ABAT [astrocyte]; PMID 11520315)
8. Succinic semialdehyde [astrocyte] is converted to succinate [astrocyte] (PMID 16787421)
9. succinate [astrocyte] leads to [TCA cycle] [astrocyte] (PMID 16787421)
10. [TCA cycle] [astrocyte] leads to α-ketoglutarate [astrocyte] (PMID 16787421)
11. α-ketoglutarate [astrocyte] is converted to glutamate [astrocyte] (PMID 16787421)
12. glutamate [astrocyte] is converted to glutamine (stimulated by Ca²⁺ [astrocyte]; PMID 16787421, 25980474)
13. glutamine -- glutamine [gabaergic neuron] (PMID 16787421)
14. glutamine [gabaergic neuron] is converted to glutamate [gabaergic neuron] (catalysed by GLS2 [gabaergic neuron]; PMID 16787421)
15. glutamate [gabaergic neuron] is converted to GABA [gabaergic neuron] (catalysed by GAD1 [gabaergic neuron]; PMID 11520315)
16. glutamate [gabaergic neuron] is converted to GABA [gabaergic neuron]
17. GABA [gabaergic neuron] is converted to Succinic semialdehyde [gabaergic neuron] (PMID 11520315)
18. GABA [gabaergic neuron] -- GABA [VGAT] (catalysed by SLC32A1 [gabaergic neuron]; PMID 11520315)
19. GABA [VGAT] leads to GABA (catalysed by SLC6A1)
20. GABA binds GABRA2
21. GABA binds GABRA1 [Post-synapse]
22. GABRA2 catalyses Post-synapse
23. GABRA1 [Post-synapse] leads to Internalization [Post-synapse] (inhibited by NPTN [Post-synapse]; PMID 37814294)
24. GABRA1 [Post-synapse] catalyses Post-synapse
25. SDCBP [gabaergic neuron] binds SLC6A1 (PMID 36966820)
26. Ca²⁺ -- Ca²⁺ [astrocyte] (catalysed by GRM5; PMID 30504280)
27. glutamate stimulates GRM5 (PMID 30504280)
28. GRM5 leads to High frequency glutamate uptake [astrocyte]
29. [11C]K-2 binds AMPA receptor complex (PMID 37080205)
30. AMPA receptor complex is converted to AMPA receptor complex [post synapse] (PMID 37080205)
31. AMPA receptor complex [post synapse] leads to Long-term depression [post synapse]
32. AMPA receptor complex [post synapse] leads to Long-term potentiation [post synapse]
33. NPTN [Post-synapse] binds GABRA1 [Post-synapse] (PMID 37814294)
34. (GRIA1, GRIA2) leads to Internalization [post synapse] (catalysed by PICK1 [post synapse], (AP2A2, AP2A1, AP2B1); PMID 37626185, 28888867, 12441055)
35. GRIA2 binds CACNG8 (PMID 25373908)
36. GRIA2 is converted to GRIA2 (catalysed by PRKCA, CAMK2A [post synapse] (itself inhibited by PPP2CA [post synapse]); PMID 11007883, 37626185)
37. GRIA2 binds CACNG2 [post synapse] (PMID 25373908)
38. GRIA2 -> GRIA2 [post synapse] (transcription/translation) (with SH3GL2 [post synapse]; PMID 34536489, 29481784)
39. CACNG8 leads to Slow recovery (PMID 25373908)
40. CACNG2 [post synapse] leads to Fast recovery [post synapse] (PMID 25373908)
41. GRIA2 [post synapse] binds Q to R RNA editing [post synapse] (PMID 34536489)
42. ARHGEF9 [Post-synapse] leads to GABRA2 (linked disease: Intellectual disability syndrome; PMID 30087324)
43. ARHGEF9 [Post-synapse] binds GABRA1 [Post-synapse] (PMID 30087324)
44. GRIA1 [post synapse] is converted to GRIA1 [post synapse] (catalysed by CAMK2A [post synapse]; PMID 37626185)
45. Cl⁻ -- Cl⁻ [Post-synapse]
46. K⁺ [post synapse] -- K⁺ (catalysed by (GRIA2, GRIA1), (GRIA2, GRIA3); PMID 1710829)
47. Generalized onset seizures leads to AMPA receptor complex [post synapse] (PMID 37080205)
48. Q390X mutant [Post-synapse] leads to GABRG2 [Post-synapse]
49. GABRG2 [Post-synapse] leads to Degradation [Post-synapse] (catalysed by SYVN1 [Post-synapse]; PMID 38731820)
50. LHFPL4 [Post-synapse] binds GABRG2 [Post-synapse] (PMID 28978485)
51. GABRG2 [Post-synapse] is converted to GABRG2 [Post-synapse]
52. GABRG2 [Post-synapse] is converted to GABRG2 [Post-synapse] (catalysed by (HDAC10, HDAC1); PMID 39053637)
53. PICK1 [post synapse] binds GRIA2 (PMID 11007883)
54. Na⁺ leads to Na⁺ [post synapse] (catalysed by (GRIA2, GRIA3), (GRIA2, GRIA1); PMID 1710829)
55. Focal onset seizures [post synapse] leads to AMPA receptor complex [post synapse] (PMID 37080205)
56. GRIA2 [post synapse] -> GRIA2 [post synapse] (transcription/translation) (catalysed by ADARB1 [post synapse]; inhibited by Autophagosome [nucleus]; PMID 34536489, 38602656)
57. ARHGDIG [post synapse] binds PPP2CA [post synapse] (PMID 37626185)
58. Ca²⁺ -- Ca²⁺ [post synapse] (inhibited by (GRIA2, GRIA1), (GRIA2, GRIA3); PMID 8604042, 1710829)
59. Ca²⁺ [post synapse] stimulates CAMK2A [post synapse]
60. Ca²⁺ [post synapse] stimulates CABIN1 [post synapse] (PMID 38602656)
61. CRTC1 [post synapse] is converted to CRTC1 [nucleus] (catalysed by CABIN1 [post synapse]; PMID 38602656)
62. CRTC1 [nucleus] binds CREBBP [nucleus] (PMID 38602656)
63. MAP1LC3B [nucleus] -> MAP1LC3B [nucleus] (transcription/translation) (catalysed by CREBBP [nucleus]; PMID 38602656)
64. MAP1LC3B [nucleus] leads to Autophagosome [nucleus] (PMID 38602656)
65. GAPDH [post synapse] binds GRIA2 [post synapse] (PMID 22537872)
66. GRIA2 [post synapse] leads to Long-term depression [post synapse] (bound by CDH2 [post synapse]; catalysed by (KIF5C, ZFYVE27); PMID 34348158, 21248105)
67. GRIA2 [post synapse] binds SNX14 [post synapse] (PMID 40237949)
68. MBD5 [nucleus] inhibits STAT1 [nucleus] (PMID 36997128)
69. MBD5 [nucleus] leads to Epilepsy [post synapse] (PMID 36997128)
70. STAT1 [nucleus] inhibits GRIN2A [post synapse] (PMID 36997128)
71. STAT1 [nucleus] inhibits GRIN2B [post synapse] (PMID 36997128)
72. GRIN2A [post synapse] is converted to GRIN2A [post synapse] (catalysed by CAMK2A [post synapse]; PMID 9019541, 32877683)
73. GRIN2B [post synapse] is converted to GRIN2B [post synapse] (catalysed by NWD1 [post synapse], SRC [post synapse]; stimulated by EFNB2 [post synapse]; phosphorylation at 1472 position; PMID 28273943, 31474551, 17972914)
74. GRIN2B [post synapse] leads to Degradation [post synapse] (catalysed by UBQLN4 [post synapse]; PMID 40930427)
75. GRIN2B [post synapse] leads to Trafficking [post synapse] (stimulated by NR4A1 [post synapse]; PMID 28233794)
76. GRIN2B [post synapse] binds SNX27 [post synapse] (PMID 27595347)
77. (GAPDH, GRIA2, glutamate) leads to Neuronal death [post synapse] (PMID 22537872, 35636277)
78. GABA receptor leads to (GABRA1, GABRA2, GABRA3, GABRA4, GABRA5, GABRA6)
79. GABA receptor leads to (GABRB1, GABRB2, GABRB3)
80. GABA receptor leads to (GABRD, GABRE, GABRP, GABRQ, GABRR1, GABRR1 (GABRR2), GABRR3)
81. GABA receptor leads to (GABRG1, GABRG2, GABRG3)
82. (GABRA1, GABRA2, GABRA3, GABRA4, GABRA5, GABRA6) leads to α subunit
83. (GABRB1, GABRB2, GABRB3) leads to β subunit
84. (GABRD, GABRE, GABRP, GABRQ, GABRR1, GABRR1 (GABRR2), GABRR3) leads to Other subunit
85. (GABRG1, GABRG2, GABRG3) leads to γ subunit
86. glutamate [post synapse] stimulates GRIA2 [post synapse] (PMID 22537872)
87. Glutamate transporters leads to (SLC1A3, SLC1A6, SLC1A7, SLC1A2, SLC1A1)
88. FRMPD3 [post synapse] binds GRIP1 [post synapse] (PMID 40699624)
89. GRIP1 [post synapse] binds GRIA2 [post synapse] (inhibited by ATAD1 [post synapse]; PMID 40699624, 21496646)
90. GABA transporters leads to (SLC6A1, SLC6A13, SLC6A11, SLC6A8, SLC6A12, SLC6A6)
91. SNX27 [post synapse] binds GRIN2A [post synapse] (PMID 32877683)
92. DLG4 [post synapse] binds GRIN2A [post synapse] (PMID 32877683)
93. P4HB [post synapse] binds GRIN2A [post synapse] (PMID 32197489)
94. STAT3 [post synapse] leads to STAT3 [nucleus] (inhibited by CPEB3 [post synapse]; PMID 39994587)
95. DLGAP3 [post synapse] -- GRIN2A [post synapse] (PMID 35513389)
96. FFAR1 [post synapse] binds GRIN2A [post synapse] (PMID 30345361)
97. FFAR1 [post synapse] binds GRIN2B [post synapse] (PMID 30345361)
98. SRC [post synapse] is converted to SRC [post synapse] (inhibited by NRG1 [post synapse]; Phosphorylation site: 416; PMID 28273943)
99. MAP2K1 [post synapse] leads to Epilepsy [post synapse] (PMID 17972914)
100. MAP2K1 [post synapse] stimulates (MAPK3, MAPK1) (PMID 17972914)
101. (MAPK3, MAPK1) stimulates EFNB2 [post synapse] (PMID 17972914)
102. (GRIN2A, GRIN2B) cleaves (GRIN2A, GRIN2B) (catalysed by STAT3 [nucleus]; PMID 39994587)
103. Glutamate Receptor leads to (GRIN1, GRIN2A, GRIN2B, GRIN2C, GRIN2D, GRIN3A, GRIN3B)
104. Glutamate Receptor leads to (GRM1, GRM2, GRM3, GRM4, GRM5, GRM6, GRM7, GRM8)
105. Glutamate Receptor leads to (GRIK1, GRIK2, GRIK3, GRIK4, GRIK5)
106. Glutamate Receptor leads to GRIA1
107. (GRIN1, GRIN2A, GRIN2B, GRIN2C, GRIN2D, GRIN3A, GRIN3B) leads to NMDA receptor
108. (GRM1, GRM2, GRM3, GRM4, GRM5, GRM6, GRM7, GRM8) leads to Metabotropic glutamate receptor
109. (GRIK1, GRIK2, GRIK3, GRIK4, GRIK5) leads to Kainate receptor
110. Ca²⁺ [post synapse] stimulates NO [post synapse] (PMID 29193067)
111. Ca²⁺ [post synapse] -- GRIK2 [post synapse] (PMID 29193067)
112. GRIK2 [post synapse] -- (DLG4, GRIK2, NOS) (PMID 29193067)
113. CAMK2A [post synapse] binds GRIN2B [post synapse] (stimulated by ATP [post synapse]; PMID 21768120)
114. (GNA11, GNAQ, GRM1, GRM5) stimulates PLCB1 [post synapse] (PMID 37488891, 33808762)
115. (GRIA1, GRIA2, GRIA3, GRIA4) leads to AMPA receptor
116. GRIK2 [post synapse] leads to Epilepsy [post synapse] (PMID 25043179)
117. GRIK2 [post synapse] is converted to GRIK2 [post synapse] (catalysed by NO [post synapse]; PMID 29193067)
118. UBP310 [post synapse] inhibits (GRIK2, GRIK5) (PMID 22345355)
119. HOMER1 [post synapse] binds GRM5 (with mGluR-LTD [post synapse]; PMID 18184796, 8184796)
120. GRIP1 [post synapse] -- GRM5 (PMID 2597860)
121. (GRM1, GRM5) stimulates [PI3K-Akt] [post synapse] (catalysed by HOMER1 [post synapse]; PMID 14528310, 18184796)
122. (GRM1, GRM5) stimulates [MAPK signaling] [post synapse] (PMID 15758184)
123. [MAPK signaling] [post synapse] leads to Epileptiform discharges (PMID 14715940)
124. GRM5 is converted to GRM5 (catalysed by PRKCA [post synapse] (itself with PICK1 [post synapse]); PMID 2597860)
125. ARC -- GRM1 (PMID 38804501)
126. Cl⁻ [post synapse] leads to (Cl⁻, K⁺) (catalysed by SLC12A5; PMID 28235805)
127. DLG4 binds GRIK2 [post synapse] (PMID 9808460)
128. GRIK2 [post synapse] is converted to GRIK2 [post synapse] (catalysed by PRKCA [post synapse]; hyperpolarizes EGABA; PMID 28235805)
129. GRIK2 [post synapse] leads to Endocytosis [post synapse] (stimulated by SUMO1 [post synapse]; PMID 23401525)
130. NRXN3 binds (C1QL2, C1QL3) (PMID 27133466)
131. (C1QL2, C1QL3) binds GRIK2 [post synapse] (PMID 27133466)
132. (C1QL2, C1QL3) binds GRIK4 [post synapse] (PMID 27133466)
133. GRIK2 [post synapse] leads to Postsynaptic localization [post synapse] (PMID 27133466)
134. GRIK4 [post synapse] leads to Postsynaptic localization [post synapse] (PMID 27133466)
135. glutamate leads to glutamate [astrocyte] + Conversion (catalysed by SLC1A2; with Rodent data, Modulating; this step inhibits Inhibition; this step catalyses Catalysis; this step stimulates Stimulation; this step binds Binding; PMID 36543780)
136. glutamate [astrocyte] leads to glutamate (catalysed by SLC7A11; PMID 17035536)
137. [TCA cycle] [glutamatergic neuron] leads to L-glutamine [glutamatergic neuron] (PMID 16787421)
138. L-glutamine [glutamatergic neuron] leads to [TCA cycle] [glutamatergic neuron] (PMID 16787421)
139. L-glutamine [glutamatergic neuron] leads to glutamate (PMID 16787421)
140. glutamate leads to glutamate [astrocyte] (PMID 16787421)
141. glutamate binds (GRIA2, GRIA1)
142. glutamate [astrocyte] is converted to L-glutamine [astrocyte] (catalysed by GLUL [astrocyte]; PMID 16787421)
143. L-glutamine [astrocyte] leads to L-glutamine [glutamatergic neuron] (PMID 16787421)
144. L-glutamine [glutamatergic neuron] is converted to L-glutamine [glutamatergic neuron] (catalysed by GLS2 [glutamatergic neuron]; PMID 16787421)
145. SLC12A5 [vesicle] leads to SLC12A5 (stimulated by GRIK2 [post synapse]; PMID 28235805)
146. SLC12A5 binds NETO2 [post synapse] (PMID 23401525)
147. SLC12A5 leads to GABAergic inhibition (PMID 30570751)
148. NETO2 [post synapse] -- SLC12A5 [vesicle] (PMID 28235805, 23401525., 23401525)
149. NETO2 [post synapse] -- GRIK2 [post synapse] (PMID 26928870)

Also drawn, without a connecting line: SLC6A13; SLC6A11; SLC6A12; glutamate [post synapse]; upregulation; downregulation; Metabolite; HOMER1

Members (123): PRKCA, FRMPD3, CAMK2A, MAP1LC3B, HOMER1, GRIP1, SLC6A12, CREBBP, ARHGEF9, NWD1, ARC, ATAD1, PLCB1, SNX14, P4HB, DLG4, PICK1, CDH2, GLS2, ARHGDIG, NRXN3, GRM1, ORAI1, SLC32A1, AP2A2, GRIN1, HDAC10, SH3GL2, NR4A1, MAP2K1, NPTN, HDAC1, SLC12A5, GAD1, GNA11, FFAR1, C1QL2, STIM1, GRIA1, CABIN1, GABRA1, KIF5C, GLUL, SLC6A11, GAPDH, LHFPL4, MAPK3, SDCBP, GNAQ, SYVN1, SNX27, STAT3, SLC1A3, ZFYVE27, SLC7A11, SLC1A6, ADARB1, NRG1, ABAT, GRIA2, SLC6A1, SUMO1, NETO2, MBD5, ERBB4, CACNG8, STAT1, DLGAP3, GRIK1, EFNB2, GABRG2, SRC, SLC1A2, SLC6A13, UBQLN4, CPEB3, PPP2CA, SLC1A7, SLC6A8, SLC6A6, GRIA3, GRIA4, GRIN2A, GRIN2B, GRIN2C, GRIN2D, GRIN3A, GRIN3B, GRIK2, GRIK3, GRIK4, GRIK5, GRM2, GRM3, GRM4, GRM5, GRM6, GRM7, GRM8, SLC1A1, CACNG2, CRTC1, MAPK1, C1QL3, AP2A1, AP2B1, GABRA2, GABRA3, GABRA4, GABRA5, GABRA6, GABRB1, GABRB2, GABRB3, GABRG1, GABRG3, GABRD, GABRE, GABRP, GABRQ, GABRR1, GABRR2, GABRR3

Compounds: α-ketoglutarate (CHEBI:16810), Na⁺ (CHEBI:29101), Cl⁻ (CHEBI:17996), glutamate (CHEBI:14321), GABA (CHEBI:16865), Succinic semialdehyde (CHEBI:16265), succinate (CHEBI:30031), [11C]K-2 (Wikidata Q138013793), glutamine (CHEBI:28300), K⁺ (CHEBI:29103), ATP (CHEBI:30616), NO (CHEBI:16480), UBP310 (CHEMBL373428), cystine (CHEBI:17376), L-glutamine (CHEBI:30011), Ca²⁺ (CHEBI:29108), NOS (Wikidata Q417619), Metabolite (CHEBI:14321)

Linked pathways: PI3K-Akt; TCA cycle; MAPK signaling
Diagram labels: VGAT; GABAergic neuron; Astrocyte; Glutamatergic neuron; Post synapse; Symptomatic epilepsy; SNO; Ligand-gated ion channels; G-protein coupled receptor; Node Legend; Edge Legend; KR mutant; SS525b; Biological pathway; Transcription-translation
Notes on components:
- PLCB1: Relavance to epilepsy: PMID: 26818157
- PLCB1: mostly in GABAergic interneurons
- GRIK2: S-nitrosylation (SNO)
Literature for components:
- GRIA2: PMID 1709304
- GRM5: PMID 35937057
References:
- Pinheiro PS et al. (2013) Selective block of postsynaptic kainate receptors reveals their function at hippocampal mossy fiber synapses. Cereb Cortex. PMID 22345355
- Nateri AS et al. (2007) ERK activation causes epilepsy by stimulating NMDA receptor activity. EMBO J. PMID 17972914
- Qu Q et al. (2022) Functional investigation of SLC1A2 variants associated with epilepsy. Cell Death Dis. PMID 36543780
- Jing W et al. (2025) UBQLN4 regulates seizures by promoting the proteasomal degradation of GluN2B. Neurobiol Dis. PMID 40930427
- Lee DS et al. (2023) PDI augments kainic acid-induced seizure activity and neuronal death by inhibiting PP2A-GluA2-PICK1-mediated AMPA receptor internalization in the mouse hippocampus. Sci Rep. PMID 37626185
- Mao L et al. (2005) The scaffold protein Homer1b/c links metabotropic glutamate receptor 5 to extracellular signal-regulated protein kinase cascades in neurons. J Neurosci. PMID 15758184
- Jing W et al. (2025) Inhibiting SNX14 Alleviates Epileptic Seizures by Regulating GluA2 Degradation via the Lysosomal Pathway. Mol Neurobiol. PMID 40237949
- You Z et al. (2025) CPEB3 can regulate seizure susceptibility by inhibiting the transcriptional activity of STAT3 on NMDARs expression. Mol Med. PMID 39994587
- Shih AY et al. (2006) Cystine/glutamate exchange modulates glutathione supply for neuroprotection from oxidative stress and cell proliferation. J Neurosci. PMID 17035536
- Lee DS et al. (2020) PDI-Mediated Reduction of Disulfide Bond on PSD95 Increases Spontaneous Seizure Activity by Regulating NR2A-PSD95 Interaction in Epileptic Rats Independent of S-Nitrosylation. Int J Mol Sci. PMID 32197489
- Ivakine EA et al. (2013) Neto2 is a KCC2 interacting protein required for neuronal Cl- regulation in hippocampal neurons. Proc Natl Acad Sci U S A. PMID 23401525.
- Peret A et al. (2014) Contribution of aberrant GluK2-containing kainate receptors to chronic seizures in temporal lobe epilepsy. Cell Rep. PMID 25043179
- Verdoorn TA et al. (1991) Structural determinants of ion flow through recombinant glutamate receptor channels. Science. PMID 1710829
- Li S et al. (2023) Neuroplastin exerts antiepileptic effects through binding to the α1 subunit of GABA type A receptors to inhibit the internalization of the receptors. J Transl Med. PMID 37814294
- Eiro T et al. (2023) Dynamics of AMPA receptors regulate epileptogenesis in patients with epilepsy. Cell Rep Med. PMID 37080205
- Cais O et al. (2014) Mapping the interaction sites between AMPA receptors and TARPs reveals a role for the receptor N-terminal domain in channel gating. Cell Rep. PMID 25373908
- Zhu JM et al. (2017) Increased NRG1-ErbB4 signaling in human symptomatic epilepsy. Sci Rep. PMID 28273943
- Zhang Y et al. (2017) Corrigendum: NR4A1 Knockdown Suppresses Seizure Activity by Regulating Surface Expression of NR2B. Sci Rep. PMID 28233794
- Zhao W et al. (2004) Extracellular signal-regulated kinase 1/2 is required for the induction of group I metabotropic glutamate receptor-mediated epileptiform discharges. J Neurosci. PMID 14715940
- Li D et al. (2024) Investigating the Effects of Perampanel on Autophagy-mediated Regulation of GluA2 and PSD95 in Epilepsy. Mol Neurobiol. PMID 38602656
- Hines DJ et al. (2022) Human ARHGEF9 intellectual disability syndrome is phenocopied by a mutation that disrupts collybistin binding to the GABA(A) receptor α2 subunit. Mol Psychiatry. PMID 35169261
- Davenport EC et al. (2017) An Essential Role for the Tetraspanin LHFPL4 in the Cell-Type-Specific Targeting and Clustering of Synaptic GABA(A) Receptors. Cell Rep. PMID 28978485
- Yu X et al. (2018) Endophilin A1 mediates seizureactivity via regulation of AMPARs in a PTZ-kindled epileptic mouse model. Exp Neurol. PMID 29481784
- Garand D et al. (2019) Ionotropic and metabotropic kainate receptor signalling regulates Cl(-) homeostasis and GABAergic inhibition. J Physiol. PMID 30570751
- Mota Vieira M et al. (2020) An Epilepsy-Associated GRIN2A Rare Variant Disrupts CaMKIIα Phosphorylation ofGluN2A and NMDA Receptor Trafficking. Cell Rep. PMID 32877683
- Treiman DM (2001) GABAergic mechanisms in epilepsy. Epilepsia. PMID 11520315
- Zhang J et al. (2011) The AAA+ ATPase Thorase regulates AMPA receptor-dependent synaptic plasticity and behavior. Cell. PMID 21496646
- Jia Y et al. (2025) The Frmpd3 Protein Regulates Susceptibility to Epilepsy by Combining with GRIP and GluA2. Curr Issues Mol Biol. PMID 40699624
- Garcia EP et al. (1998) SAP90 binds and clusters kainate receptors causing incomplete desensitization. Neuron. PMID 9808460
- Chaytow H et al. (2021) A new strategy to increase RNA editing at the Q/R site of GluA2 AMPA receptor subunits by targeting alternative splicing patterns of ADAR2. J Neurosci Methods. PMID 34536489
- Wenthold RJ et al. (1996) Evidence for multiple AMPA receptor complexes in hippocampal CA1/CA2 neurons. J Neurosci. PMID 8604042
- Clairfeuille T et al. (2016) A molecular code for endosomal recycling of phosphorylated cargos by the SNX27-retromer complex. Nat Struct Mol Biol. PMID 27595347
- Chung HJ et al. (2000) Phosphorylation of the AMPA receptor subunit GluR2 differentially regulates its interaction with PDZ domain-containing proteins. J Neurosci. PMID 11007883
- Hines RM et al. (2018) Developmental seizures and mortality result from reducing GABA(A) receptor α2-subunit interaction with collybistin. Nat Commun. PMID 30087324
- Yang Q et al. (2019) Inhibition of Nwd1 activity attenuates neuronal hyperexcitability and GluN2B phosphorylation in the hippocampus. EBioMedicine. PMID 31474551
- Zhang Y et al. (2022) SAPAP3 regulates epileptic seizures involving GluN2A in post-synaptic densities. Cell Death Dis. PMID 35513389
- Matsuda K et al. (2016) Transsynaptic Modulation of Kainate Receptor Functions by C1q-like Proteins. Neuron. PMID 27133466
- Jahodova I et al. (2023) PDZ interaction of the GABA transporter GAT1 with the syntenin-1 in Neuro-2a cells. Neurochem Int. PMID 36966820
- Lee SH et al. (2002) Clathrin adaptor AP2 and NSF interact with overlapping sites of GluR2 and play distinct roles in AMPA receptor trafficking and hippocampal LTD. Neuron. PMID 12441055
- Tang FL et al. (2023) MBD5 regulates NMDA receptor expression and seizures by inhibiting Stat1 transcription. Neurobiol Dis. PMID 36997128
- Zhang J et al. (2022) Nuclear translocation of GluA2/ GAPDH promotes neurotoxicity after pilocarpine-induced epilepsy. Epilepsy Res. PMID 35636277
- Bak LK et al. (2006) The glutamate/GABA-glutamine cycle: aspects of transport, neurotransmitter homeostasis and ammonia transfer. J Neurochem. PMID 16787421
- Hollmann M et al. (1991) Ca2+ permeability of KA-AMPA--gated glutamate receptor channels depends on subunit composition. Science. PMID 1709304
- O'Leary H et al. (2011) Nucleotides and phosphorylation bi-directionally modulate Ca2+/calmodulin-dependent protein kinase II (CaMKII) binding to the N-methyl-D-aspartate (NMDA) receptor subunit GluN2B. J Biol Chem. PMID 21768120
- Wang J et al. (2024) Preliminary study on the mechanism of SAHA in the treatment of refractory epilepsy induced by GABRG2(F343L) mutation. Biochem Pharmacol. PMID 39053637
- Ivakine EA et al. (2013) Neto2 is a KCC2 interacting protein required for neuronal Cl- regulation in hippocampal neurons. Proc Natl Acad Sci U S A. PMID 23401525
- Álvarez-Ferradas C et al. (2015) Enhanced astroglial Ca2+ signaling increases excitatory synaptic strength in the epileptic brain. Glia. PMID 25980474
- Köhr G et al. (1996) Subtype-specific regulation of recombinant NMDA receptor-channels by protein tyrosine kinases of the src family. J Physiol. PMID 9019541
- Wang L et al. (2018) The role of S-nitrosylation of kainate-type of ionotropic glutamate receptor 2 in epilepsy induced by kainic acid. J Neurochem. PMID 29193067
- Umpierre AD et al. (2019) Conditional Knock-out of mGluR5 from Astrocytes during Epilepsy Development Impairs High-Frequency Glutamate Uptake. J Neurosci. PMID 30504280
- Brachet A et al. (2021) A kinesin 1-protrudin complex mediates AMPA receptor synaptic removal during long-term depression. Cell Rep. PMID 34348158
- Poliquin S et al. (2024) Modulating Endoplasmic Reticulum Chaperones and Mutant Protein Degradation in GABRG2(Q390X) Associated with Genetic Epilepsy with Febrile Seizures Plus and Dravet Syndrome. Int J Mol Sci. PMID 38731820
- Zhou Z et al. (2011) GluA2 (GluR2) regulates metabotropic glutamate receptor-dependent long-term depression through N-cadherin-dependent and cofilin-mediated actin reorganization. J Neurosci. PMID 21248105
- Zimmermann M et al. (2022) Reduced Metabotropic Glutamate Receptor Type 5 Availability in the Epileptogenic Hippocampus: An in vitro Study. Front Neurol. PMID 35937057
- Pressey JC et al. (2017) A kainate receptor subunit promotes the recycling of the neuron-specific K(+)-Cl(-) co-transporter KCC2 in hippocampal neurons. J Biol Chem. PMID 28235805
- Bhandare A et al. (2024) ArcKR expression modifies synaptic plasticity following epileptic activity: Differential effects with in vitro and in vivo seizure-induction protocols. Epilepsia. PMID 38804501
- Peterson AR et al. (2021) Targeted overexpression of glutamate transporter-1 reduces seizures and attenuates pathological changes in a mouse model of epilepsy. Neurobiol Dis. PMID 34246771
- Ronesi JA et al. (2008) Homer interactions are necessary for metabotropic glutamate receptor-induced long-term depression and translational activation. J Neurosci. PMID 18184796
- Thompson BA et al. (1994) Treatment approaches to bruxism. Am Fam Physician. PMID 8184796
- Judd FK et al. (1989) Depression following spinal cord injury. A prospective in-patient study. Br J Psychiatry. PMID 2597860
- Rong R et al. (2003) PI3 kinase enhancer-Homer complex couples mGluRI to PI3 kinase, preventing neuronal apoptosis. Nat Neurosci. PMID 14528310
- Huang L et al. (2024) Metabotropic glutamate receptors (mGluRs) in epileptogenesis: an update on abnormal mGluRs signaling and its therapeutic implications. Neural Regen Res. PMID 37488891
- Han L et al. (2016) Neto2 Influences on Kainate Receptor Pharmacology and Function. Basic Clin Pharmacol Toxicol. PMID 26928870
- Lorgen JØ et al. (2017) PICK1 facilitates lasting reduction in GluA2 concentration in the hippocampus during chronic epilepsy. Epilepsy Res. PMID 28888867
- Wang M et al. (2012) Direct interaction between GluR2 and GAPDH regulates AMPAR-mediated excitotoxicity. Mol Brain. PMID 22537872
- Kim HY et al. (2021) The Role of Phospholipase C in GABAergic Inhibition and Its Relevance to Epilepsy. Int J Mol Sci. PMID 33808762
- Yang Y et al. (2018) GPR40 modulates epileptic seizure and NMDA receptor function. Sci Adv. PMID 30345361